Pathway: Arginine biosynthesis - Bordetella parapertussis 12822
KEGG pathway bpa00220
Organism: Bordetella parapertussis 12822 (Prokaryotes > Bacteria > Betaproteobacteria > Bordetella)
Projected from a reference pathway through KEGG orthologs, so not all of it need apply to this organism.
Class: Metabolism > Amino acid metabolism

Ornithine biosynthesis, glutamate => ornithine (module M00028, complete in this genome)
1) L-Glutamate => N-Acetyl-L-glutamate. Acetyl-CoA + L-Glutamate <=> CoA + N-Acetyl-L-glutamate (R00259, EC 2.3.1.1). Catalysed by glutamate N-acetyltransferase / amino-acid N-acetyltransferase: argJ (BPP3953); amino-acid N-acetyltransferase: argA (BPP1704).
2) N-Acetyl-L-glutamate => N-Acetyl-L-glutamate 5-phosphate. ATP + N-Acetyl-L-glutamate <=> ADP + N-Acetyl-L-glutamate 5-phosphate (R02649, EC 2.7.2.8). Catalysed by acetylglutamate kinase: argB (BPP4047).
3) N-Acetyl-L-glutamate 5-phosphate => N-Acetyl-L-glutamate 5-semialdehyde. N-Acetyl-L-glutamate 5-semialdehyde + Orthophosphate + NADP+ <=> N-Acetyl-L-glutamate 5-phosphate + NADPH + H+ (R03443, EC 1.2.1.38). Catalysed by N-acetyl-gamma-glutamyl-phosphate reductase: argC (BPP3882).
4) N-Acetyl-L-glutamate 5-semialdehyde => N-Acetylornithine. N-Acetylornithine + 2-Oxoglutarate <=> N-Acetyl-L-glutamate 5-semialdehyde + L-Glutamate (R02283, EC 2.6.1.11). Catalysed by acetylornithine/N-succinyldiaminopimelate aminotransferase: argD (BPP2543), argM (BPP4365).
5) N-Acetylornithine => L-Ornithine. N-Acetylornithine + H2O <=> Acetate + L-Ornithine (R00669, EC 3.5.1.16). Catalysed by acetylornithine deacetylase: BPP3324. Alternatively: N-Acetylornithine + L-Glutamate <=> L-Ornithine + N-Acetyl-L-glutamate (R02282, EC 2.3.1.35). Catalysed by glutamate N-acetyltransferase / amino-acid N-acetyltransferase: argJ.

Arginine biosynthesis, ornithine => arginine (module M00844, complete in this genome)
1) Carbamoyl phosphate + L-Ornithine => L-Citrulline. Carbamoyl phosphate + L-Ornithine <=> Orthophosphate + L-Citrulline (R01398, EC 2.1.3.3). Catalysed by ornithine carbamoyltransferase: argF (BPP2542).
2) L-Citrulline + L-Aspartate => N-(L-Arginino)succinate. ATP + L-Citrulline + L-Aspartate <=> AMP + Diphosphate + N-(L-Arginino)succinate (R01954, EC 6.3.4.5). Catalysed by argininosuccinate synthase: argG (BPP2541).
3) N-(L-Arginino)succinate => L-Arginine + Fumarate. N-(L-Arginino)succinate <=> Fumarate + L-Arginine (R01086, EC 4.3.2.1). Catalysed by argininosuccinate lyase: argH (BPP1433), argH (BPP3419).

Ornithine-ammonia cycle (module M00978, partly present)
1) Ammonia => L-Glutamine. ATP + L-Glutamate + Ammonia <=> ADP + Orthophosphate + L-Glutamine (R00253, EC 6.3.1.2). Catalysed by glutamine synthetase: glnA (BPP2988).
2) L-Glutamine => Carbamoyl phosphate. 2 ATP + L-Glutamine + HCO3- + H2O <=> 2 ADP + Orthophosphate + L-Glutamate + Carbamoyl phosphate (R00575, EC 6.3.5.5). Catalysed by carbamoyl-phosphate synthase large subunit: carB (BPP1230); carbamoyl-phosphate synthase small subunit: carA (BPP1229).
3) Carbamoyl phosphate => L-Citrulline. Reaction R01398 (argF), as in step 1 of module M00844.
4) L-Citrulline => N-(L-Arginino)succinate. Reaction R01954 (argG), as in step 2 of module M00844.
5) N-(L-Arginino)succinate => L-Arginine. Reaction R01086 (argH), as in step 3 of module M00844.
6) L-Arginine => CO2 + Ammonia. Reaction R13308. No gene is listed for this step.

Further reactions
- N-Acetyl-L-citrulline => L-Citrulline. N-Acetyl-L-citrulline + H2O <=> Acetate + L-Citrulline (R09107, EC 3.5.1.16). Catalysed by acetylornithine deacetylase: BPP3324.
- L-Arginine => L-Ornithine + Urea. L-Arginine + H2O <=> L-Ornithine + Urea (R00551, EC 3.5.3.1). Catalysed by arginase: BPP0749.
- L-Glutamate <=> Ammonia. L-Glutamate + NAD+ + H2O <=> 2-Oxoglutarate + Ammonia + NADH + H+ (R00243, EC 1.4.1.3). Catalysed by glutamate dehydrogenase (NAD(P)+): gdhA (BPP1568).
- L-Glutamate <=> Ammonia. L-Glutamate + NADP+ + H2O <=> 2-Oxoglutarate + Ammonia + NADPH + H+ (R00248, EC 1.4.1.3). Catalysed by glutamate dehydrogenase (NAD(P)+): gdhA.
- L-Glutamine => Ammonia. L-Glutamine + H2O <=> L-Glutamate + Ammonia (R00256, EC 6.3.5.5). Catalysed by carbamoyl-phosphate synthase large subunit: carB; carbamoyl-phosphate synthase small subunit: carA.
- Urea => Ammonia + HCO3-. Urea + 2 H2O <=> HCO3- + 2 Ammonia (R13420, EC 3.5.1.5). Catalysed by urease subunit alpha: ureC (BPP3855); urease subunit beta: ureB (BPP3856); urease subunit gamma: ureA (BPP3858).
- 2-Oxoglutarate => L-Glutamate. L-Aspartate + 2-Oxoglutarate <=> Oxaloacetate + L-Glutamate (R00355, EC 2.6.1.1). Catalysed by aspartate aminotransferase: aatB (BPP0680), aspC (BPP1801), BPP3169.

Modules complete in this genome
- Ornithine biosynthesis, glutamate => ornithine (M00028)
- Arginine biosynthesis, ornithine => arginine (M00844)
